Toluene degradation in Bacillus hominis
Subsystem of 2817478.3 (emmamglass/ProbioticsAndWomensHealth), a genome-scale metabolic model of Bacillus hominis. It holds 4 reactions and 4 genes.
The model file names no subsystems; reactions are grouped by the subsystem or pathway that their identifiers have in BiGG, VMH, KEGG or MetaCyc, so a group may be only a fragment of its pathway.
Gene identifiers with a prefix, such as llu:AKJ09_01258, appear to be sequence matches in KEGG and can belong to other species.

reaction | equation | compartment | EC | gene rule | PMID
Dienelactone Hydrolase | 2-Chloro-5-methyl-cis-dienelactone + H2O <-> 2-Chloro-5-methylmaleylacetate + H+ | cytosol | 3.1.1.45 | llu:AKJ09_01258 or psin:CAK95_09485 | -
Dienelactone Hydrolase | 3-Chloro-2-methylmaleylacetate + H+ -> 3-Chloro-2-methyldienelactone + H2O | cytosol | 3.1.1.45 | llu:AKJ09_01258 or psin:CAK95_09485 | -
4-Methylmuconolactone lyase (decyclizing) | 4-Methylmuconolactone -> H+ + 3-Methyl-cis,cis-muconate | cytosol | 5.5.1.1, 5.5.1.7 | pdx:Psed_0821 or svc:STVA_06510 | -
muconate cycloisomerase | 3-Methyl-cis,cis-muconate + H+ <-> 3-Methylmuconolactone | cytosol | 5.5.1.1 | pdx:Psed_0821 or svc:STVA_06510 | -

Genes: llu:AKJ09_01258, psin:CAK95_09485, pdx:Psed_0821, svc:STVA_06510